L-lysine biosynthesis via DAP pathway in Pandoraea horticolens

Class: Amino-acid biosynthesis. Proteins placed by automatic annotation (unreviewed entries).

Sub-pathway: (S)-tetrahydrodipicolinate from L-aspartate
Step 1 of 4: aspartate kinase (EC 2.7.2.4). Genes: PHO31112_01109 (A0A5E4T2K1)
  L-aspartate + ATP = 4-phospho-L-aspartate + ADP [RHEA:23776]
Step 2 of 4: aspartate-semialdehyde dehydrogenase (EC 1.2.1.11). Genes: asd (PHO31112_01074, A0A5E4T260)
  L-aspartate 4-semialdehyde + phosphate + NADP(+) = 4-phospho-L-aspartate + NADPH + H(+) [RHEA:24284]
Step 3 of 4: 4-hydroxy-tetrahydrodipicolinate synthase (EC 4.3.3.7). Genes: dapA (PHO31112_00705, A0A5E4SEN6), dapA (PHO31112_01008, A0A5E4STY3), dapA (PHO31112_03711, A0A5E4X8F8)
  L-aspartate 4-semialdehyde + pyruvate = (2S,4S)-4-hydroxy-2,3,4,5-tetrahydrodipicolinate + H2O + H(+) [RHEA:34171]
Step 4 of 4: 4-hydroxy-tetrahydrodipicolinate reductase (EC 1.17.1.8). Genes: dapB (PHO31112_01800, A0A5E4U3I4)
  (S)-2,3,4,5-tetrahydrodipicolinate + NAD(+) + H2O = (2S,4S)-4-hydroxy-2,3,4,5-tetrahydrodipicolinate + NADH + H(+) [RHEA:35323]
  (S)-2,3,4,5-tetrahydrodipicolinate + NADP(+) + H2O = (2S,4S)-4-hydroxy-2,3,4,5-tetrahydrodipicolinate + NADPH + H(+) [RHEA:35331]

Sub-pathway: LL-2,6-diaminopimelate from (S)-tetrahydrodipicolinate (succinylase route)
Step 1 of 3: 2,3,4,5-tetrahydropyridine-2,6-dicarboxylate N-succinyltransferase (EC 2.3.1.117). Genes: dapD (PHO31112_04693, A0A5E4YR85)
  (S)-2,3,4,5-tetrahydrodipicolinate + succinyl-CoA + H2O = (S)-2-succinylamino-6-oxoheptanedioate + CoA [RHEA:17325]
Step 3 of 3: succinyl-diaminopimelate desuccinylase (EC 3.5.1.18). Genes: dapE (PHO31112_04695, A0A5E4YT25)
  N-succinyl-(2S,6S)-2,6-diaminopimelate + H2O = (2S,6S)-2,6-diaminopimelate + succinate [RHEA:22608]

Sub-pathway: DL-2,6-diaminopimelate from LL-2,6-diaminopimelate
Step 1 of 1: diaminopimelate epimerase (EC 5.1.1.7). Genes: dapF (PHO31112_00400, A0A5E4RUX7)
  (2S,6S)-2,6-diaminopimelate = meso-2,6-diaminopimelate [RHEA:15393]

Sub-pathway: L-lysine from DL-2,6-diaminopimelate
Step 1 of 1: diaminopimelate decarboxylase (EC 4.1.1.20). Genes: lysA (PHO31112_03043, A0A5E4W868)
  meso-2,6-diaminopimelate + H(+) = L-lysine + CO2 [RHEA:15101]
